Organism: Populus alba x Populus glandulosa

Receptors in cell-cell communication lists:
- Pag.B06G000524.1.v3.1: listed by PlantPhoneDB; from orthologs
- Pag.B06G000524.2.v3.1: listed by PlantPhoneDB; from orthologs
- Pag.B07G000717.1.v3.1: listed by PlantPhoneDB; from orthologs

Ligand: Pag.B06G001046.3.v3.1